7-cyano-7-deazaguanine biosynthesis in Epilithonimonas lactis

Class: Purine metabolism. Proteins placed by automatic annotation (unreviewed entries).

Member: 6-carboxytetrahydropterin synthase (EC 4.1.2.50). Genes: IO89_13880 (A0A085BFN7)
  7,8-dihydroneopterin 3'-triphosphate + H2O = 6-carboxy-5,6,7,8-tetrahydropterin + triphosphate + acetaldehyde + 2 H(+) [RHEA:27966]
Member: 7-carboxy-7-deazaguanine synthase (EC 4.3.99.3). Genes: queE (IO89_03405, A0A085BME5)
  6-carboxy-5,6,7,8-tetrahydropterin + H(+) = 7-carboxy-7-carbaguanine + NH4(+) [RHEA:27974]
